Enzyme classification > EC_1 oxidoreductases > EC_1.14 oxidoreductase acting on paired donor with incorporation or reduction of molecular oxygen
Prasinoderma coloniale, MapMan bin assignment (PLAZA 5.0)

Identifier: 50.1.13
Parent bin: Enzyme classification > EC_1 oxidoreductases

Genes assigned to this bin (12):
PRCOL_00004194, PRCOL_00001039, PRCOL_00005745, PRCOL_00003829, PRCOL_00002084, PRCOL_00004353, PRCOL_00006661, PRCOL_00005451, PRCOL_00005354, PRCOL_00001537, PRCOL_00004301, PRCOL_00002071
